Organism: Actinomadura rubrisoli. Proteins placed by automatic annotation (unreviewed entries).

Sub-pathway: 5-phospho-alpha-D-ribose 1-diphosphate from D-ribose 5-phosphate (route I)
Step 1 of 1: ribose-phosphate diphosphokinase (EC 2.7.6.1). Genes: prs (E1298_29845, A0A4R5AZR4)
  D-ribose 5-phosphate + ATP = 5-phospho-alpha-D-ribose 1-diphosphate + AMP + H(+) [RHEA:15609]

Pathway: 5-phospho-alpha-D-ribose 1-diphosphate biosynthesis (metabolic intermediate biosynthesis) in Actinomadura rubrisoli.
